Pathway: Terpenoid backbone biosynthesis - Streptomyces camelliae
KEGG pathway scaj00900
Organism: Streptomyces camelliae (Prokaryotes > Bacteria > Actinomycetota > Streptomyces)
Projected from a reference pathway through KEGG orthologs, so not all of it need apply to this organism.
Class: Metabolism > Metabolism of terpenoids and polyketides

C5 isoprenoid biosynthesis, non-mevalonate pathway (module M00096, complete in this genome):
(1) D-Glyceraldehyde 3-phosphate + Pyruvate <=> 1-Deoxy-D-xylulose 5-phosphate. Pyruvate + D-Glyceraldehyde 3-phosphate <=> 1-Deoxy-D-xylulose 5-phosphate + CO2 (R05636, EC 2.2.1.7). Catalysed by 1-deoxy-D-xylulose-5-phosphate synthase: dxs (O1G22_06915), dxs (O1G22_10235).
(2) 1-Deoxy-D-xylulose 5-phosphate => 2-C-Methyl-D-erythritol 4-phosphate. 2-C-Methyl-D-erythritol 4-phosphate + NADP+ <=> 1-Deoxy-D-xylulose 5-phosphate + NADPH + H+ (R05688, EC 1.1.1.267). Catalysed by 1-deoxy-D-xylulose-5-phosphate reductoisomerase: dxr (O1G22_12060).
(3) 2-C-Methyl-D-erythritol 4-phosphate => 4-(Cytidine 5'-diphospho)-2-C-methyl-D-erythritol. 2-C-Methyl-D-erythritol 4-phosphate + CTP <=> 4-(Cytidine 5'-diphospho)-2-C-methyl-D-erythritol + Diphosphate (R05633, EC 2.7.7.60). Catalysed by 2-C-methyl-D-erythritol 4-phosphate cytidylyltransferase: ispD (O1G22_22935).
(4) 4-(Cytidine 5'-diphospho)-2-C-methyl-D-erythritol => 2-Phospho-4-(cytidine 5'-diphospho)-2-C-methyl-D-erythritol. 4-(Cytidine 5'-diphospho)-2-C-methyl-D-erythritol + ATP <=> 2-Phospho-4-(cytidine 5'-diphospho)-2-C-methyl-D-erythritol + ADP (R05634, EC 2.7.1.148). Catalysed by 4-diphosphocytidyl-2-C-methyl-D-erythritol kinase: O1G22_24685.
(5) 2-Phospho-4-(cytidine 5'-diphospho)-2-C-methyl-D-erythritol => 2-C-Methyl-D-erythritol 2,4-cyclodiphosphate. 2-Phospho-4-(cytidine 5'-diphospho)-2-C-methyl-D-erythritol <=> 2-C-Methyl-D-erythritol 2,4-cyclodiphosphate + CMP (R05637, EC 4.6.1.12). Catalysed by 2-C-methyl-D-erythritol 2,4-cyclodiphosphate synthase: ispF (O1G22_22940).
(6) 2-C-Methyl-D-erythritol 2,4-cyclodiphosphate => 1-Hydroxy-2-methyl-2-butenyl 4-diphosphate. 2-C-Methyl-D-erythritol 2,4-cyclodiphosphate + 2 Reduced ferredoxin <=> 1-Hydroxy-2-methyl-2-butenyl 4-diphosphate + H2O + 2 Oxidized ferredoxin (R08689, EC 1.17.7.1). Catalysed by (E)-4-hydroxy-3-methylbut-2-enyl-diphosphate synthase: ispG (O1G22_06920), ispG (O1G22_12040). Alternatively: 1-Hydroxy-2-methyl-2-butenyl 4-diphosphate + H2O + Oxidized flavodoxin <=> 2-C-Methyl-D-erythritol 2,4-cyclodiphosphate + Reduced flavodoxin (R10859, EC 1.17.7.3). Catalysed by (E)-4-hydroxy-3-methylbut-2-enyl-diphosphate synthase: ispG.
(7) 1-Hydroxy-2-methyl-2-butenyl 4-diphosphate => Isopentenyl diphosphate. 1-Hydroxy-2-methyl-2-butenyl 4-diphosphate + 2 Reduced ferredoxin + 2 H+ <=> Isopentenyl diphosphate + 2 Oxidized ferredoxin + H2O (R05884, EC 1.17.7.4). Catalysed by 4-hydroxy-3-methylbut-2-en-1-yl diphosphate reductase: O1G22_15325.
(8) Isopentenyl diphosphate <=> Dimethylallyl diphosphate (R01123, EC 5.3.3.2). Catalysed by isopentenyl-diphosphate Delta-isomerase: idi (O1G22_07000), fni (O1G22_43825).

C5 isoprenoid biosynthesis, mevalonate pathway (module M00095, complete in this genome):
(1) Acetyl-CoA <=> Acetoacetyl-CoA. 2 Acetyl-CoA <=> CoA + Acetoacetyl-CoA (R00238, EC 2.3.1.9). Catalysed by acetyl-CoA C-acetyltransferase: O1G22_07090, O1G22_13710, O1G22_25050, O1G22_37575.
(2) Acetoacetyl-CoA + Acetyl-CoA => (S)-3-Hydroxy-3-methylglutaryl-CoA. (S)-3-Hydroxy-3-methylglutaryl-CoA + CoA <=> Acetyl-CoA + H2O + Acetoacetyl-CoA (R01978, EC 2.3.3.10). Catalysed by hydroxymethylglutaryl-CoA synthase: O1G22_43815.
(3) (S)-3-Hydroxy-3-methylglutaryl-CoA => (R)-Mevalonate. (R)-Mevalonate + CoA + 2 NADP+ <=> (S)-3-Hydroxy-3-methylglutaryl-CoA + 2 NADPH + 2 H+ (R02082, EC 1.1.1.34). Catalysed by hydroxymethylglutaryl-CoA reductase (NADPH): O1G22_43820.
(4) (R)-Mevalonate => (R)-5-Phosphomevalonate. ATP + (R)-Mevalonate <=> ADP + (R)-5-Phosphomevalonate (R02245, EC 2.7.1.36). Catalysed by mevalonate kinase: mvk (O1G22_43445), mvk (O1G22_43840).
(5) (R)-5-Phosphomevalonate => (R)-5-Diphosphomevalonate. ATP + (R)-5-Phosphomevalonate <=> ADP + (R)-5-Diphosphomevalonate (R03245, EC 2.7.4.2). Catalysed by phosphomevalonate kinase: O1G22_43830.
(6) (R)-5-Diphosphomevalonate => Isopentenyl diphosphate. ATP + (R)-5-Diphosphomevalonate <=> ADP + Orthophosphate + Isopentenyl diphosphate + CO2 (R01121, EC 4.1.1.33). Catalysed by diphosphomevalonate decarboxylase: mvaD (O1G22_43835).
(7) Isopentenyl diphosphate <=> Dimethylallyl diphosphate. Reaction R01123 (idi, fni), as in step 8 of module M00096.

C10-C20 isoprenoid biosynthesis, bacteria (module M00364, complete in this genome):
(1) Dimethylallyl diphosphate + Isopentenyl diphosphate => Geranyl diphosphate. Dimethylallyl diphosphate + Isopentenyl diphosphate <=> Diphosphate + Geranyl diphosphate (R01658, EC 2.5.1.1). Catalysed by geranylgeranyl diphosphate synthase, type I: O1G22_06940, O1G22_11545, O1G22_14385, O1G22_37940, O1G22_43750.
(2) Geranyl diphosphate + Isopentenyl diphosphate => trans,trans-Farnesyl diphosphate. Geranyl diphosphate + Isopentenyl diphosphate <=> Diphosphate + trans,trans-Farnesyl diphosphate (R02003, EC 2.5.1.10). Catalysed by geranylgeranyl diphosphate synthase, type I: O1G22_06940, O1G22_11545, O1G22_14385, O1G22_37940, O1G22_43750.
(3) trans,trans-Farnesyl diphosphate + Isopentenyl diphosphate => Geranylgeranyl diphosphate. trans,trans-Farnesyl diphosphate + Isopentenyl diphosphate <=> Diphosphate + Geranylgeranyl diphosphate (R02061, EC 2.5.1.29). Catalysed by geranylgeranyl diphosphate synthase, type I: O1G22_06940, O1G22_11545, O1G22_14385, O1G22_37940, O1G22_43750.

Further reactions:
* trans-Anhydromevalonate 5-phosphate => Isopentenyl phosphate. trans-Anhydromevalonate 5-phosphate <=> Isopentenyl phosphate + CO2 (R12895, EC 4.1.1.126). Catalysed by flavin prenyltransferase: O1G22_17810, O1G22_20230.
* Geranyl diphosphate + Isopentenyl diphosphate => 2-cis,6-trans-Farnesyl diphosphate. Geranyl diphosphate + Isopentenyl diphosphate <=> 2-cis,6-trans-Farnesyl diphosphate + Diphosphate (R08528, EC 2.5.1.68). Catalysed by short-chain Z-isoprenyl diphosphate synthase: uppS (O1G22_03405), O1G22_15450.
* 1-Hydroxy-2-methyl-2-butenyl 4-diphosphate => Dimethylallyl diphosphate. Dimethylallyl diphosphate + 2 Oxidized ferredoxin + H2O <=> 1-Hydroxy-2-methyl-2-butenyl 4-diphosphate + 2 Reduced ferredoxin + 2 H+ (R08210, EC 1.17.7.4). Catalysed by 4-hydroxy-3-methylbut-2-en-1-yl diphosphate reductase: O1G22_15325.
* trans,trans-Farnesyl diphosphate => di-trans,poly-cis-Undecaprenyl diphosphate. trans,trans-Farnesyl diphosphate + 8 Isopentenyl diphosphate <=> di-trans,poly-cis-Undecaprenyl diphosphate + 8 Diphosphate (R06447, EC 2.5.1.31). Catalysed by undecaprenyl diphosphate synthase: O1G22_28475.

Modules complete in this genome:
* C10-C20 isoprenoid biosynthesis, bacteria (M00364)
* C10-C20 isoprenoid biosynthesis, archaea (M00365)
* C5 isoprenoid biosynthesis, mevalonate pathway (M00095)
* C5 isoprenoid biosynthesis, non-mevalonate pathway (M00096)
